# Rickettsia rickettsii str. Arizona

Carbohydrate-active enzymes of this genome, by CAZy family (locus or protein name [GenBank protein]).
Taxonomy ID: 1105105
Lineage: cellular organisms; Bacteria; Pseudomonadati; Pseudomonadota; Alphaproteobacteria; Rickettsiales; Rickettsiaceae; Rickettsieae; Rickettsia; spotted fever group; Rickettsia rickettsii
Glycoside Hydrolases (GH) in 4 proteins; GlycosylTransferases (GT) in 11 proteins; Carbohydrate Esterases (CE) in 1 proteins

GH3 (1): RPO_06100 [AFB25360.1]
GH23 (1): RPO_03090 [AFB24850.1]
GH24 (1): RPO_07180 (fragment) [AFB25549.1]
GHnc (1): RPO_04360 [AFB25073.1]
GT2 (2): RPO_03520 [AFB24928.1]; RPO_01650 [AFB24584.1]
GT2+GT2 (1): RPO_02605 [AFB24761.1]
GT4 (2): RPO_02625 [AFB24765.1]; RPO_03240 [AFB24876.1]
GT19 (1): RPO_02480 (LpxB) [AFB24738.1]
GT28 (1): RPO_03160 (MurG) [AFB24864.1]
GT30 (1): RPO_00685 [AFB24406.1]
GT51 (1): RPO_06865 [AFB25494.1]
GT119 (2): RPO_02145 [AFB24673.1]; RPO_03155 [AFB24863.1]
CE11 (1): RPO_01920 (LpxC) [AFB24636.1]